ADP-L-glycero-beta-D-manno-heptose biosynthesis in Arcobacter caeni

Class: Nucleotide-sugar biosynthesis. Proteins placed by automatic annotation (unreviewed entries).

Sub-pathway: ADP-L-glycero-beta-D-manno-heptose from D-glycero-beta-D-manno-heptose 7-phosphate
Step 3 of 4: D-glycero-beta-D-manno-heptose 1-phosphate adenylyltransferase (EC 2.7.7.70); D-glycero-beta-D-manno-heptose-7-phosphate kinase (EC 2.7.1.167). Genes: hldE (B0174_00965, A0A363D5U7)
  D-glycero-beta-D-manno-heptose 1-phosphate + ATP + H(+) = ADP-D-glycero-beta-D-manno-heptose + diphosphate [RHEA:27465]
  D-glycero-beta-D-manno-heptose 7-phosphate + ATP = D-glycero-beta-D-manno-heptose 1,7-bisphosphate + ADP + H(+) [RHEA:27473]
